# Riboflavin metabolism - Gemmatimonas groenlandica
KEGG pathway ggr00740
Organism: Gemmatimonas groenlandica (Prokaryotes > Bacteria > Gemmatimonadota > Gemmatimonas)
Projected from a reference pathway through KEGG orthologs, so not all of it need apply to this organism.
Only part of this genome's gene assignments is listed here.
Class: Metabolism > Metabolism of cofactors and vitamins

Reactions
- 2,5-Diamino-6-(5-phospho-D-ribosylamino)pyrimidin-4(3H)-one => 5-Amino-6-(5'-phosphoribosylamino)uracil. 2,5-Diamino-6-(5-phospho-D-ribosylamino)pyrimidin-4(3H)-one + H2O <=> 5-Amino-6-(5'-phosphoribosylamino)uracil + Ammonia (R03459, EC 3.5.4.26). Catalysed by diaminohydroxyphosphoribosylaminopyrimidine deaminase / 5-amino-6-(5-phosphoribosylamino)uracil reductase: ribD (HKW67_06940).
- 5-Amino-6-(5'-phosphoribosylamino)uracil => 5-Amino-6-(5'-phospho-D-ribitylamino)uracil. 5-Amino-6-(5'-phospho-D-ribitylamino)uracil + NADP+ <=> 5-Amino-6-(5'-phosphoribosylamino)uracil + NADPH + H+ (R03458, EC 1.1.1.193). Catalysed by diaminohydroxyphosphoribosylaminopyrimidine deaminase / 5-amino-6-(5-phosphoribosylamino)uracil reductase: ribD.
- Riboflavin => FMN. ATP + Riboflavin <=> ADP + FMN (R00549, EC 2.7.1.26). Catalysed by riboflavin kinase / FMN adenylyltransferase: HKW67_06290.
- FMN => FAD. ATP + FMN <=> Diphosphate + FAD (R00161, EC 2.7.7.2). Catalysed by riboflavin kinase / FMN adenylyltransferase: HKW67_06290.
- Dimethylallyl diphosphate => Dimethylallyl phosphate. Dimethylallyl diphosphate + H2O <=> Dimethylallyl phosphate + Orthophosphate (R12896, EC 3.6.1.-). Catalysed by ADP-ribose diphosphatase: HKW67_15845.
